Glycolysis/gluconeogenesis in Syntrophus gentianae DSM 8423
Subsystem of AGORA2 Syntrophus gentianae DSM 8423, a genome-scale metabolic model of Syntrophus gentianae DSM 8423, version 2.01. It holds 26 reactions and 38 genes.

reaction | equation | compartment | EC | gene rule | PMID
alcohol dehydrogenase (ethanol) | Ethanol + NAD+ ⇌ Acetaldehyde + H+ + NADH | cytosol | 1.1.1.1, 1.1.1.71 | BMY10_RS14700 or BMY10_RS01135 or BMY10_RS15180 or BMY10_RS09645 or BMY10_RS04210 | -
Aldehyde Dehydrogenase (Acetaldehyde, NAD) | Acetaldehyde + H2O + NAD+ → Acetate + 2 H+ + NADH | cytosol | 1.2.1.3, 1.2.1.5 | BMY10_RS04880 | -
Acetate:CoA ligase (ADP-forming) | Acetate + ATP + CoA → Acetyl-CoA + ADP + phosphate | cytosol | 6.2.1.13 | BMY10_RS05840 | -
pyruvate dehydrogenase (dihydrolipoamide) reversible | S-Acetyldihydrolipoamide + CoA ⇌ Acetyl-CoA + dihydrolipoamide | cytosol | 2.3.1.12 | BMY10_RS12165 | -
pyruvate dehydrogenase (dihydrolipoamide dehydrogenase) | dihydrolipoamide + NAD+ → H+ + lipoamide + NADH | cytosol | 1.8.1.4 | BMY10_RS09655 | -
Acetyl Coenzyme A Synthetase | Acetate + ATP + CoA → Acetyl-CoA + AMP + Diphosphate | cytosol | 6.2.1.1 | BMY10_RS09450 or BMY10_RS00635 or BMY10_RS11795 | -
Enolase | D-Glycerate 2-phosphate ⇌ H2O + Phosphoenolpyruvate | cytosol | 4.2.1.11 | BMY10_RS07490 | -
Pyruvate Kinase | ADP + H+ + Phosphoenolpyruvate → ATP + Pyruvate | cytosol | 2.7.1.40 | BMY10_RS04385 or BMY10_RS06760 | -
phosphoenolpyruvate synthase | ATP + H2O + Pyruvate → AMP + 2 H+ + Phosphoenolpyruvate + phosphate | cytosol | 2.7.9.2 | BMY10_RS09480 or BMY10_RS07820 or BMY10_RS03855 or BMY10_RS03835 | -
Hexokinase (D-Glucose:ATP) | ATP + D-glucose → ADP + D-Glucose 6-phosphate + H+ | cytosol | 2.7.1.1, 2.7.1.2 | BMY10_RS16255 or BMY10_RS01740 | -
alpha-D-Glucose 6-phosphate ketol-isomerase | D-Glucose 6-phosphate ⇌ beta-D-glucose 6-phosphate | cytosol | 5.3.1.9 | BMY10_RS04310 | -
beta-D-Glucose 6-phosphate ketol-isomerase | beta-D-glucose 6-phosphate ⇌ D-Fructose 6-phosphate | cytosol | 5.3.1.9 | BMY10_RS04310 | -
Phosphofructokinase | ATP + D-Fructose 6-phosphate → ADP + D-Fructose 1,6-bisphosphate + H+ | cytosol | 2.7.1.11 | BMY10_RS08200 | -
Fructose-Bisphosphate Aldolase | D-Fructose 1,6-bisphosphate ⇌ Dihydroxyacetone phosphate + Glyceraldehyde 3-phosphate | cytosol | 4.1.2.13 | BMY10_RS04415 | -
Triose-Phosphate Isomerase | Dihydroxyacetone phosphate ⇌ Glyceraldehyde 3-phosphate | cytosol | 5.3.1.1 | BMY10_RS16245 | -
Glyceraldehyde-3-Phosphate Dehydrogenase | Glyceraldehyde 3-phosphate + NAD+ + phosphate ⇌ 3-Phospho-D-glyceroyl phosphate + H+ + NADH | cytosol | 1.2.1.12, 1.2.1.59 | BMY10_RS00885 | -
Acylphosphatase | 3-Phospho-D-glyceroyl phosphate + H2O → 3-Phospho-D-glycerate + H+ + phosphate | cytosol | 3.6.1.7 | BMY10_RS08130 | -
Phosphoglycerate Kinase | 3-Phospho-D-glycerate + ATP ⇌ 3-Phospho-D-glyceroyl phosphate + ADP | cytosol | 2.7.2.3 | BMY10_RS16240 | -
Phosphoglycerate Mutase | D-Glycerate 2-phosphate ⇌ 3-Phospho-D-glycerate | cytosol | 5.4.2.1, 5.4.2.11, 5.4.2.12 | (BMY10_RS04380 or BMY10_RS01925) or BMY10_RS15715 or (BMY10_RS00610 or BMY10_RS11600) | -
Fructose-Bisphosphatase | D-Fructose 1,6-bisphosphate + H2O → D-Fructose 6-phosphate + phosphate | cytosol | 3.1.3.11 | BMY10_RS12470 or BMY10_RS06980 | -
Pyrophosphate--fructose 6-phosphate 1-phosphotransferase, beta subunit (EC 2.7.1.90) | D-Fructose 6-phosphate + Diphosphate → D-Fructose 1,6-bisphosphate + H+ + phosphate | cytosol | 2.7.1.90 | BMY10_RS08205 or BMY10_RS04410 | -
Glucose-6-Phosphate Isomerase | D-Glucose 6-phosphate ⇌ D-Fructose 6-phosphate | cytosol | 5.3.1.9 | BMY10_RS04310 | -
Phosphoglucomutase | D-Glucose 1-phosphate ⇌ D-Glucose 6-phosphate | cytosol | 5.4.2.2, 5.4.2.5, 5.4.2.8 | BMY10_RS08545 | -
ATPD-glucose 6-phosphotransferase | ATP + beta D-glucose → ADP + beta-D-glucose 6-phosphate + H+ | cytosol | 2.7.1.1 | BMY10_RS01740 or BMY10_RS16255 | -
Phosphofructokinase | ATP + D-Tagatose 6-phosphate → ADP + H+ + D-Tagatose 1,6-biphosphate | cytosol | 2.7.1.11 | BMY10_RS08200 | -
D-Glyceraldehyde:NAD+ Oxidoreductase Ec:1.2.1.3 | D-Glyceraldehyde + H2O + NAD+ ⇌ D-glycerate + 2 H+ + NADH | cytosol | 1.2.1.3 | BMY10_RS04880 | -

Genes: BMY10_RS05840, BMY10_RS09450, BMY10_RS00635, BMY10_RS11795, BMY10_RS08130, BMY10_RS14700, BMY10_RS01135, BMY10_RS15180, BMY10_RS09645, BMY10_RS04210, BMY10_RS04880, BMY10_RS07490, BMY10_RS04415, BMY10_RS12470, BMY10_RS06980, BMY10_RS04310, BMY10_RS00885, BMY10_RS16255, BMY10_RS01740, BMY10_RS12165, BMY10_RS09655, BMY10_RS08200, BMY10_RS08205, BMY10_RS04410, BMY10_RS16240, BMY10_RS04380, BMY10_RS01925, BMY10_RS15715, BMY10_RS00610, BMY10_RS11600, BMY10_RS08545, BMY10_RS09480, BMY10_RS07820, BMY10_RS03855, BMY10_RS03835, BMY10_RS04385, BMY10_RS06760, BMY10_RS16245